A0A8I6A282
Organism: Rattus norvegicus (translated from human by orthology)
Identifier: A0A8I6A282

Regulation collected from pathway and interaction resources:
1. Signalling regulators without a cited paper, each activates A0A8I6A282: Furin [Wang]
2. A0A0G2JSI8 regulates transcription of A0A8I6A282 [HTRIdb; PMID 20610535]
3. Foxp3 regulates transcription of A0A8I6A282 [HTRIdb; PMID 20554955]
4. Binding partners, no direction known: Lrp6 [HPRD, SPIKE; PMID 16564009, 17145710]; Smad2 [HPRD, SPIKE; PMID 15231748]